Pentose phosphate pathway in Anaerosporomusa subterranea

Class: Carbohydrate degradation. Proteins placed by automatic annotation (unreviewed entries).

Sub-pathway: D-glyceraldehyde 3-phosphate and beta-D-fructose 6-phosphate from D-ribose 5-phosphate and D-xylulose 5-phosphate (non-oxidative stage)
Step 2 of 3: transaldolase (EC 2.2.1.2). Genes: tal (AXX12_01490, A0A154BW35)
  D-sedoheptulose 7-phosphate + D-glyceraldehyde 3-phosphate = D-erythrose 4-phosphate + beta-D-fructose 6-phosphate [RHEA:17053]

Sub-pathway: D-ribulose 5-phosphate from D-glucose 6-phosphate (oxidative stage)
Step 1 of 3: glucose-6-phosphate dehydrogenase (NADP(+)) (EC 1.1.1.49); glucose-6-phosphate dehydrogenase [NAD(P)(+)] (EC 1.1.1.363). Genes: zwf (AXX12_01400, A0A154BW94)
  D-glucose 6-phosphate + NADP(+) = 6-phospho-D-glucono-1,5-lactone + NADPH + H(+) [RHEA:15841]
Step 2 of 3: 6-phosphogluconolactonase (EC 3.1.1.31). Genes: pgl (AXX12_01405, A0A154BXM0)
  6-phospho-D-glucono-1,5-lactone + H2O = 6-phospho-D-gluconate + H(+) [RHEA:12556]
Step 3 of 3: phosphogluconate dehydrogenase (NADP(+)-dependent, decarboxylating) (EC 1.1.1.44). Genes: AXX12_07480 (A0A154BQP7)
  6-phospho-D-gluconate + NADP(+) = D-ribulose 5-phosphate + CO2 + NADPH [RHEA:10116]
